Regulon: LOC101493438 targets
Species: Cicer arietinum
Database: PlantRegMap
Product: probable WRKY transcription factor 65
Method: promoter scan with the factor's binding motif, no further support

Genes with the motif in their promoter (277):
atpB, LOC101488259, LOC101488308, LOC101488358, LOC101488377, LOC101488535, LOC101488556, LOC101488618, LOC101488648, LOC101488836, LOC101489414, LOC101489642, LOC101489689, LOC101489958, LOC101490115, LOC101490265, LOC101490326, LOC101490391, LOC101490498, LOC101490764, LOC101491159, LOC101491238, LOC101491291, LOC101491323, LOC101491438,
LOC101491501, LOC101491589, LOC101491842, LOC101491929, LOC101491964, LOC101491980, LOC101491996, LOC101492004, LOC101492064, LOC101492162, LOC101492240, LOC101492431, LOC101492745, LOC101492786, LOC101492803, LOC101492818, LOC101492823, LOC101492874, LOC101493050, LOC101493066, LOC101493067, LOC101493307, LOC101493376, LOC101493519, LOC101493594,
LOC101493645, LOC101493882, LOC101493971, LOC101494007, LOC101494236, LOC101494239, LOC101494285, LOC101494326, LOC101494400, LOC101494418, LOC101494796, LOC101494799, LOC101494946, LOC101494998, LOC101495165, LOC101495167, LOC101495240, LOC101495388, LOC101495605, LOC101495653, LOC101495688, LOC101496068, LOC101496082, LOC101496107, LOC101496137,
LOC101496175, LOC101496378, LOC101496408, LOC101496576, LOC101496676, LOC101496842, LOC101497192, LOC101497257, LOC101497304, LOC101497437, LOC101497501, LOC101497582, LOC101497718, LOC101497789, LOC101497866, LOC101497927, LOC101498065, LOC101498183, LOC101498217, LOC101498258, LOC101498383, LOC101498471, LOC101498550, LOC101498591, LOC101498644,
LOC101498707, LOC101498739, LOC101498839, LOC101498882, LOC101498916, LOC101498923, LOC101499009, LOC101499030, LOC101499047, LOC101499064, LOC101499248, LOC101499346, LOC101499696, LOC101499867, LOC101500113, LOC101500169, LOC101500192, LOC101500270, LOC101500272, LOC101500318, LOC101500453, LOC101500474, LOC101500771, LOC101500774, LOC101500926,
LOC101500947, LOC101500961, LOC101500981, LOC101501076, LOC101501130, LOC101501152, LOC101501199, LOC101501370, LOC101501381, LOC101501461, LOC101501566, LOC101501628, LOC101501651, LOC101501665, LOC101502088, LOC101502136, LOC101502198, LOC101502225, LOC101502382, LOC101502447, LOC101502658, LOC101502854, LOC101502873, LOC101502963, LOC101502993,
LOC101503004, LOC101503022, LOC101503141, LOC101503263, LOC101503581, LOC101503791, LOC101503956, LOC101504131, LOC101504151, LOC101504339, LOC101504574, LOC101504687, LOC101504696, LOC101504986, LOC101505082, LOC101505463, LOC101505543, LOC101505712, LOC101506122, LOC101506206, LOC101506258, LOC101506296, LOC101506328, LOC101506449, LOC101506485,
LOC101506543, LOC101506797, LOC101506933, LOC101506934, LOC101506947, LOC101507020, LOC101507190, LOC101507198, LOC101507270, LOC101507496, LOC101507644, LOC101507674, LOC101507693, LOC101507916, LOC101507918, LOC101508061, LOC101508139, LOC101508218, LOC101508269, LOC101508340, LOC101508427, LOC101508444, LOC101508806, LOC101508965, LOC101509043,
LOC101509237, LOC101509290, LOC101509559, LOC101509741, LOC101509797, LOC101509873, LOC101509877, LOC101509940, LOC101510373, LOC101510608, LOC101510616, LOC101510841, LOC101510930, LOC101510992, LOC101511005, LOC101511073, LOC101511155, LOC101511189, LOC101511207, LOC101511296, LOC101511401, LOC101511672, LOC101511700, LOC101511811, LOC101511926,
LOC101511967, LOC101511992, LOC101512006, LOC101512027, LOC101512031, LOC101512086, LOC101512201, LOC101512299, LOC101512501, LOC101512600, LOC101512683, LOC101512906, LOC101512974, LOC101513089, LOC101513104, LOC101513344, LOC101513520, LOC101513535, LOC101513655, LOC101513680, LOC101513704, LOC101513709, LOC101513947, LOC101514009, LOC101514282,
LOC101514347, LOC101514363, LOC101514590, LOC101514602, LOC101514830, LOC101515067, LOC101515598, LOC101515646, LOC101515683, LOC105851172, LOC105851392, LOC105851472, LOC105851777, LOC105852037, LOC105852090, LOC105852175, LOC105852340, LOC105852574, LOC105852583, LOC105852721, LOC105852741, LOC105852848, LOC105852864, LOC105852880, LOC105852960,
LOC105853065, UGT71G3
